Organism: Mus musculus
Source: TargetScanHuman 8.0
Method: default predictions from seed matches in 3' UTRs; a lower score predicts stronger repression; sites lie in this species' sequence aligned to the human 3' UTR, and genes are matched by the human symbol

Cumulative weighted context++ score -0.4 or lower (12):
Nnat, Pcyt1a, Rnf25, Amigo1, Hnrnpa1, Egln3, Myo1c, Nova1, Pfkfb3, Podxl, Slc24a3, Pak6

Score from -0.4 to -0.2 (41):
- Arhgap36 (Rho GTPase activating protein 36)
- Rbm27 (RNA binding motif protein 27)
- Sdc4 (syndecan 4)
- Tle3 (transducin-like enhancer of split 3)
- Ankrd52 (ankyrin repeat domain 52)
- Usf2 (upstream transcription factor 2)
- Tmem183a (transmembrane protein 183A)
- Hnrnpk (heterogeneous nuclear ribonucleoprotein K)
- ZNF275
- Cenpp (centromere protein P)
- Vcp (valosin containing protein)
- Slc4a10 (solute carrier family 4, sodium bicarbonate cotransporter-like, member 10)
- Bcl6 (B cell leukemia/lymphoma 6)
- Daam2 (dishevelled associated activator of morphogenesis 2)
- Nfib (nuclear factor I/B)
- Nfasc (neurofascin)
- Arrdc3 (arrestin domain containing 3)
- Tnrc6c (trinucleotide repeat containing 6c)
- Pdzd4 (PDZ domain containing 4)
- Slc46a3 (solute carrier family 46, member 3)
- Ankrd65 (ankyrin repeat domain 65)
- Ier5 (immediate early response 5)
- Akap10 (A kinase anchor protein 10)
- Nrxn1 (neurexin I)
- Slx4ip (SLX4 interacting protein)
- Fbxo30 (F-box protein 30)
- Lsm14b (LSM family member 14B)
- Fosl2 (fos-like antigen 2)
- Akirin1 (akirin 1)
- Cyth1 (cytohesin 1)
- Plekhh3 (pleckstrin homology, MyTH4 and FERM domain containing H3)
- Stox2 (storkhead box 2)
- Klf11 (Kruppel-like transcription factor 11)
- Ube3a (ubiquitin protein ligase E3A)
- Cnnm4 (cyclin M4)
- Purb (purine rich element binding protein B)
- Cnot6 (CCR4-NOT transcription complex, subunit 6)
- Arhgap29 (Rho GTPase activating protein 29)
- Pea15a (proliferation and apoptosis adaptor protein 15A)
- Icosl (icos ligand)
- P3h1 (prolyl 3-hydroxylase 1)

Score weaker than -0.2, or not scored (90):
- Baz2b (bromodomain adjacent to zinc finger domain, 2B)
- Tprg1 (transformation related protein 63 regulated 1)
- Epha4 (Eph receptor A4)
- Usp8 (ubiquitin specific peptidase 8)
- Med1 (mediator complex subunit 1)
- Hoxa11 (homeobox A11)
- Bmpr2 (bone morphogenetic protein receptor type 2)
- Ergic2 (ERGIC and golgi 2)
- Trim41 (tripartite motif-containing 41)
- Fhl1 (four and a half LIM domains 1)
- Phlda3 (pleckstrin homology like domain, family A, member 3)
- Ppil6 (peptidylprolyl isomerase (cyclophilin)-like 6)
- Flt1 (FMS-like tyrosine kinase 1)
- Alkbh1 (alkB homolog 1, histone H2A dioxygenase)
- Bcl2l11 (BCL2 like 11)
- Pcdh17 (protocadherin 17)
- Ppp6r2 (protein phosphatase 6, regulatory subunit 2)
- Tnpo3 (transportin 3)
- Arhgef40 (Rho guanine nucleotide exchange factor 40)
- Zbtb16 (zinc finger and BTB domain containing 16)
- Arsg (arylsulfatase G)
- Slc6a4 (solute carrier family 6 (neurotransmitter transporter, serotonin), member 4)
- Pomt2 (protein-O-mannosyltransferase 2)
- Rorb (RAR-related orphan receptor beta)
- Kmt2a (lysine (K)-specific methyltransferase 2A)
- Capn6 (calpain 6)
- Ppargc1b (peroxisome proliferative activated receptor, gamma, coactivator 1 beta)
- Nacc1 (nucleus accumbens associated 1, BEN and BTB (POZ) domain containing)
- Tmem178b (transmembrane protein 178B)
- Dpf2 (double PHD fingers 2)
- Hlf (HLF transcription factor, PAR bZIP family)
- Pld1 (phospholipase D1)
- Zbtb43 (zinc finger and BTB domain containing 43)
- Nif3l1 (Ngg1 interacting factor 3-like 1 (S. pombe))
- Prdm6 (PR domain containing 6)
- Wipf3 (WAS/WASL interacting protein family, member 3)
- Ctif (CBP80/20-dependent translation initiation factor)
- Celf6 (CUGBP, Elav-like family member 6)
- Capzb (capping actin protein of muscle Z-line subunit beta)
- Vat1 (vesicle amine transport 1)
- Emilin2 (elastin microfibril interfacer 2)
- Rexo1 (REX1, RNA exonuclease 1)
- Mtmr3 (myotubularin related protein 3)
- Ptp4a1 (protein tyrosine phosphatase 4a1)
- Runx1t1 (RUNX1 translocation partner 1)
- Tgfbr2 (transforming growth factor, beta receptor II)
- Taf9b (TATA-box binding protein associated factor 9B)
- Jakmip2 (janus kinase and microtubule interacting protein 2)
- Kcnd3 (potassium voltage-gated channel, Shal-related family, member 3)
- Unc5c (unc-5 netrin receptor C)
- Thra (thyroid hormone receptor alpha)
- Brsk1 (BR serine/threonine kinase 1)
- Kif1b (kinesin family member 1B)
- Ldlrad1 (low density lipoprotein receptor class A domain containing 1)
- Acap2 (ArfGAP with coiled-coil, ankyrin repeat and PH domains 2)
- Eri3 (exoribonuclease 3)
- Apba1 (amyloid beta precursor protein binding family A member 1)
- Gpr62 (G protein-coupled receptor 62)
- Znrf2 (zinc and ring finger 2)
- Zbtb8b (zinc finger and BTB domain containing 8b)
- Bclaf1 (BCL2-associated transcription factor 1)
- Shisa7 (shisa family member 7)
- CTD-2267D19.3
- AC137932.1
- Syngap1 (synaptic Ras GTPase activating protein 1 homolog (rat))
- Scamp5 (secretory carrier membrane protein 5)
- Nrp2 (neuropilin 2)
- Purg (purine-rich element binding protein G)
- Slc44a1 (solute carrier family 44, member 1)
- Sesn3 (sestrin 3)
- Rab5b (RAB5B, member RAS oncogene family)
- Sertad1 (SERTA domain containing 1)
- Kdm7a (lysine (K)-specific demethylase 7A)
- Ubqln2 (ubiquilin 2)
- Mapre1 (microtubule-associated protein, RP/EB family, member 1)
- Dnajc21 (DnaJ heat shock protein family (Hsp40) member C21)
- Josd1 (Josephin domain containing 1)
- Dele1 (DAP3 binding cell death enhancer 1)
- Plekhh1 (pleckstrin homology, MyTH4 and FERM domain containing H1)
- Adgrl1 (adhesion G protein-coupled receptor L1)
- Phf8 (PHD finger protein 8)
- Zbtb7b (zinc finger and BTB domain containing 7B)
- Hap1 (huntingtin-associated protein 1)
- Abi2 (abl interactor 2)
- Nufip2 (nuclear FMR1 interacting protein 2)
- Med20 (mediator complex subunit 20)
- Snx27 (sorting nexin family member 27)
- Blcap (bladder cancer associated protein)
- Kdm5b (lysine demethylase 5B)
- Ndufb9 (NADH:ubiquinone oxidoreductase subunit B9)

microRNA family: miR-339-5p (seed CCCUGUC)
Members: mmu-miR-339-5p UCCCUGUCCUCCAGGAGCUCACG
